# Protein biosynthesis > organelle machinery > mitochondrial ribosome biogenesis > small ribosomal subunit proteome > component mS23

Organism: Zea mays
Source: MapMan bin assignment (MapMan store resource 537)

Genes assigned to this bin (3):
- Zm00001d002887
- Zm00001d002886
- LOC100276754 (uncharacterized LOC100276754)

Identifier: 17.6.1.3.21
Parent bin: Protein biosynthesis > organelle machinery > mitochondrial ribosome biogenesis > small ribosomal subunit proteome
